Peptidoglycan biosynthesis in Leptospira koniambonensis

Class: Cell wall biogenesis. Proteins placed by automatic annotation (unreviewed entries).

Member: D-alanine--D-alanine ligase (EC 6.3.2.4). Genes: ddl (EHQ52_01395, A0A4R9JB42)
  2 D-alanine + ATP = D-alanyl-D-alanine + ADP + phosphate + H(+) [RHEA:11224]
Member: UDP-N-acetylmuramate dehydrogenase (EC 1.3.1.98). Genes: murB (EHQ52_05895, A0A4R9J9X4)
  UDP-N-acetyl-alpha-D-muramate + NADP(+) = UDP-N-acetyl-3-O-(1-carboxyvinyl)-alpha-D-glucosamine + NADPH + H(+) [RHEA:12248]
Member: glutamate racemase (EC 5.1.1.3). Genes: murI (EHQ52_19720, A0A4R9J4N2)
  L-glutamate = D-glutamate [RHEA:12813]
Member: UDP-N-acetylmuramoyl-L-alanine--D-glutamate ligase (EC 6.3.2.9). Genes: murD (EHQ52_19180, A0A4R9J3Z5)
  UDP-N-acetyl-alpha-D-muramoyl-L-alanine + D-glutamate + ATP = UDP-N-acetyl-alpha-D-muramoyl-L-alanyl-D-glutamate + ADP + phosphate + H(+) [RHEA:16429]
Member: UDP-N-acetylglucosamine 1-carboxyvinyltransferase (EC 2.5.1.7). Genes: murA (EHQ52_06415, A0A4R9J640)
  phosphoenolpyruvate + UDP-N-acetyl-alpha-D-glucosamine = UDP-N-acetyl-3-O-(1-carboxyvinyl)-alpha-D-glucosamine + phosphate [RHEA:18681]
Member: UDP-N-acetylmuramate--L-alanine ligase (EC 6.3.2.8). Genes: murC (EHQ52_11770, A0A4V3JNI8)
  UDP-N-acetyl-alpha-D-muramate + L-alanine + ATP = UDP-N-acetyl-alpha-D-muramoyl-L-alanine + ADP + phosphate + H(+) [RHEA:23372]
Member: UDP-N-acetylmuramoyl-L-alanyl-D-glutamate--2,6-diaminopimelate ligase (EC 6.3.2.13). Genes: murE (EHQ52_11750, A0A4R9J9M6)
  UDP-N-acetyl-alpha-D-muramoyl-L-alanyl-D-glutamate + meso-2,6-diaminopimelate + ATP = UDP-N-acetyl-alpha-D-muramoyl-L-alanyl-gamma-D-glutamyl-meso-2,6-diaminopimelate + ADP + phosphate + H(+) [RHEA:23676]
Member: UDP-N-acetylmuramoyl-tripeptide--D-alanyl-D-alanine ligase (EC 6.3.2.10). Genes: murF (EHQ52_11825, A0A4V3JNJ2)
  D-alanyl-D-alanine + UDP-N-acetyl-alpha-D-muramoyl-L-alanyl-gamma-D-glutamyl-meso-2,6-diaminopimelate + ATP = UDP-N-acetyl-alpha-D-muramoyl-L-alanyl-gamma-D-glutamyl-meso-2,6-diaminopimeloyl-D-alanyl-D-alanine + ADP + phosphate + H(+) [RHEA:28374]
Member: phospho-N-acetylmuramoyl-pentapeptide-transferase (EC 2.7.8.13). Genes: mraY (EHQ52_11755, A0A4R9J8Q4)
  UDP-N-acetyl-alpha-D-muramoyl-L-alanyl-gamma-D-glutamyl-meso-2,6-diaminopimeloyl-D-alanyl-D-alanine + di-trans,octa-cis-undecaprenyl phosphate = di-trans,octa-cis-undecaprenyl diphospho-N-acetyl-alpha-D-muramoyl-L-alanyl-D-glutamyl-meso-2,6-diaminopimeloyl-D-alanyl-D-alanine + UMP [RHEA:28386]
Member: undecaprenyldiphospho-muramoylpentapeptide beta-N-acetylglucosaminyltransferase (EC 2.4.1.227). Genes: murG (EHQ52_11765, A0A4R9JA58)
  di-trans,octa-cis-undecaprenyl diphospho-N-acetyl-alpha-D-muramoyl-L-alanyl-D-glutamyl-meso-2,6-diaminopimeloyl-D-alanyl-D-alanine + UDP-N-acetyl-alpha-D-glucosamine = di-trans,octa-cis-undecaprenyl diphospho-[N-acetyl-alpha-D-glucosaminyl-(1->4)]-N-acetyl-alpha-D-muramoyl-L-alanyl-D-glutamyl-meso-2,6-diaminopimeloyl-D-alanyl-D-alanine + UDP + H(+) [RHEA:31227]
Other members. Genes: EHQ52_15500 (A0A4R9J3L2), murJ (EHQ52_14200, A0A4R9J3W6)
